MapMan bin: Redox homeostasis > enzymatic reactive oxygen scavenging > superoxide dismutase activities > copper chaperone (CCS)
Species: Solanum lycopersicum
Database: MapMan bin assignment (MapMan store resource 539)
Identifier: 10.2.1.4
Parent bin: Redox homeostasis > enzymatic reactive oxygen scavenging > superoxide dismutase activities

Genes assigned to this bin (1):
- CCS (copper chaperone for superoxide dismutase)
